A KEGG organism pathway
Organism: Granulicatella elegans (Prokaryotes > Bacteria > Bacilli > Granulicatella)
Projected from a reference pathway through KEGG orthologs, so not all of it need apply to this organism.

## Reactions
* Pyridoxal => Pyridoxal phosphate. ATP + Pyridoxal <=> ADP + Pyridoxal phosphate (R00174, EC 2.7.1.35). Catalysed by pyridoxine kinase: LK443_00610.
* Pyridoxine => Pyridoxine phosphate. ATP + Pyridoxine <=> ADP + Pyridoxine phosphate (R01909, EC 2.7.1.35). Catalysed by pyridoxine kinase: LK443_00610.
* Pyridoxamine => Pyridoxamine phosphate. ATP + Pyridoxamine <=> ADP + Pyridoxamine phosphate (R02493, EC 2.7.1.35). Catalysed by pyridoxine kinase: LK443_00610.

The pathway described above: Vitamin B6 metabolism - Granulicatella elegans
KEGG pathway geg00750
Class: Metabolism > Metabolism of cofactors and vitamins
